One subsystem of Pitalicum (Penicillium-GEMs), a genome-scale metabolic model of Penicillium italicum: 3 reactions and 4 genes.
The model file names no subsystems; reactions are grouped by the subsystem or pathway that their identifiers have in BiGG, VMH, KEGG or MetaCyc, so a group may be only a fragment of its pathway.

1. no name ENZRXN-23879
   2 S-adenosyl-L-methionine + 8 malonyl-CoA + 8 NADPH + a holo-[acyl-carrier protein] + 14 H+ -> 8 NADP+ + 6 H2O + 8 CO2 + 8 CoA + 1-[(1S,2R,4aS,6R,8aR)-1,6-dimethyl-2-[(1E)-prop-1-en-1-yl)]-1,2,4a,5,6,7,8,8a-octahydronaphthalen-1-yl]butane-1,3-dioyl-[acp] + 2 S-adenosyl-L-homocysteine  (CCO-CYTOSOL)
   Genes: KGO65245.1 or KGO74905.1

2. equisitin synthetase
   ATP + L-serine + 1-[(1S,2R,4aS,6R,8aR)-1,6-dimethyl-2-[(1E)-prop-1-en-1-yl)]-1,2,4a,5,6,7,8,8a-octahydronaphthalen-1-yl]butane-1,3-dioyl-[acp] -> AMP + H+ + trichosetin + a holo-[acyl-carrier protein] + diphosphate  (CCO-CYTOSOL)
   Genes: KGO65245.1 or KGO74905.1

3. no name ENZRXN-23880
   S-adenosyl-L-methionine + trichosetin -> equisetin + S-adenosyl-L-homocysteine + H+  (CCO-CYTOSOL)
   Genes: KGO68384.1 or KGO74910.1

Genes: KGO65245.1, KGO74905.1, KGO68384.1, KGO74910.1

Subsystem: equisetin biosynthesis